FMN biosynthesis in Thalassotalea agarivorans

Class: Cofactor biosynthesis. Proteins placed by automatic annotation (unreviewed entries).

Sub-pathway: FMN from riboflavin (ATP route)
Step 1 of 1: riboflavin kinase (EC 2.7.1.26); FAD synthase (EC 2.7.7.2). Genes: SAMN05660429_00326 (A0A1H9YRZ9)
  riboflavin + ATP = FMN + ADP + H(+) [RHEA:14357]
  FMN + ATP + H(+) = FAD + diphosphate [RHEA:17237]
